Transport reactions in Homo sapiens (part 6 of 33)
Subsystem of ecHumanGEM_batch (ecModels, model), a genome-scale metabolic model of Homo sapiens. It holds 8141 reactions and 608 genes.

1074. (reversible)
   glutathionyl-leukotriene C4 [extracellular] + HCO3- [extracellular] + prostaglandin D2 [cytosol] -> glutathionyl-leukotriene C4 [cytosol] + HCO3- [cytosol] + prostaglandin D2 [extracellular]
   Genes: SLCO1B1

1075. HMR_6184
   glutathionyl-leukotriene C4 [cytosol] + HCO3- [cytosol] + prostaglandin D2 [extracellular] -> glutathionyl-leukotriene C4 [extracellular] + HCO3- [extracellular] + prostaglandin D2 [cytosol]
   Genes: SLCO1B1

1076. (reversible)
   glutathionyl-leukotriene C4 [extracellular] + HCO3- [extracellular] + prostaglandin D3 [cytosol] -> glutathionyl-leukotriene C4 [cytosol] + HCO3- [cytosol] + prostaglandin D3 [extracellular]
   Genes: SLCO1B1

1077. HMR_6187
   glutathionyl-leukotriene C4 [cytosol] + HCO3- [cytosol] + prostaglandin D3 [extracellular] -> glutathionyl-leukotriene C4 [extracellular] + HCO3- [extracellular] + prostaglandin D3 [cytosol]
   Genes: SLCO1B1

1078. (reversible)
   glutathionyl-leukotriene C4 [extracellular] + HCO3- [extracellular] + prostaglandin E1 [cytosol] -> glutathionyl-leukotriene C4 [cytosol] + HCO3- [cytosol] + prostaglandin E1 [extracellular]
   Genes: SLCO1B1

1079. HMR_6190
   glutathionyl-leukotriene C4 [cytosol] + HCO3- [cytosol] + prostaglandin E1 [extracellular] -> glutathionyl-leukotriene C4 [extracellular] + HCO3- [extracellular] + prostaglandin E1 [cytosol]
   Genes: SLCO1B1

1080. (reversible)
   glutathionyl-leukotriene C4 [extracellular] + HCO3- [extracellular] + prostaglandin E3 [cytosol] -> glutathionyl-leukotriene C4 [cytosol] + HCO3- [cytosol] + prostaglandin E3 [extracellular]
   Genes: SLCO1B1

1081. HMR_6193
   glutathionyl-leukotriene C4 [cytosol] + HCO3- [cytosol] + prostaglandin E3 [extracellular] -> glutathionyl-leukotriene C4 [extracellular] + HCO3- [extracellular] + prostaglandin E3 [cytosol]
   Genes: SLCO1B1

1082. (reversible)
   glutathionyl-leukotriene C4 [extracellular] + HCO3- [extracellular] + prostaglandin F1alpha [cytosol] -> glutathionyl-leukotriene C4 [cytosol] + HCO3- [cytosol] + prostaglandin F1alpha [extracellular]
   Genes: SLCO1B1

1083. HMR_6196
   glutathionyl-leukotriene C4 [cytosol] + HCO3- [cytosol] + prostaglandin F1alpha [extracellular] -> glutathionyl-leukotriene C4 [extracellular] + HCO3- [extracellular] + prostaglandin F1alpha [cytosol]
   Genes: SLCO1B1

1084. (reversible)
   glutathionyl-leukotriene C4 [extracellular] + HCO3- [extracellular] + prostaglandin F2alpha [cytosol] -> glutathionyl-leukotriene C4 [cytosol] + HCO3- [cytosol] + prostaglandin F2alpha [extracellular]
   Genes: SLCO1B1

1085. HMR_6199
   glutathionyl-leukotriene C4 [cytosol] + HCO3- [cytosol] + prostaglandin F2alpha [extracellular] -> glutathionyl-leukotriene C4 [extracellular] + HCO3- [extracellular] + prostaglandin F2alpha [cytosol]
   Genes: SLCO1B1

1086. (reversible)
   glutathionyl-leukotriene C4 [extracellular] + HCO3- [extracellular] + prostaglandin F2beta [cytosol] -> glutathionyl-leukotriene C4 [cytosol] + HCO3- [cytosol] + prostaglandin F2beta [extracellular]
   Genes: SLCO1B1

1087. HMR_6202
   glutathionyl-leukotriene C4 [cytosol] + HCO3- [cytosol] + prostaglandin F2beta [extracellular] -> glutathionyl-leukotriene C4 [extracellular] + HCO3- [extracellular] + prostaglandin F2beta [cytosol]
   Genes: SLCO1B1

1088. (reversible)
   glutathionyl-leukotriene C4 [extracellular] + HCO3- [extracellular] + prostaglandin G2 [cytosol] -> glutathionyl-leukotriene C4 [cytosol] + HCO3- [cytosol] + prostaglandin G2 [extracellular]
   Genes: SLCO1B1

1089. HMR_6205
   glutathionyl-leukotriene C4 [cytosol] + HCO3- [cytosol] + prostaglandin G2 [extracellular] -> glutathionyl-leukotriene C4 [extracellular] + HCO3- [extracellular] + prostaglandin G2 [cytosol]
   Genes: SLCO1B1

1090. (reversible)
   glutathionyl-leukotriene C4 [extracellular] + HCO3- [extracellular] + prostaglandin H2 [cytosol] -> glutathionyl-leukotriene C4 [cytosol] + HCO3- [cytosol] + prostaglandin H2 [extracellular]
   Genes: SLCO1B1

1091. HMR_6208
   glutathionyl-leukotriene C4 [cytosol] + HCO3- [cytosol] + prostaglandin H2 [extracellular] -> glutathionyl-leukotriene C4 [extracellular] + HCO3- [extracellular] + prostaglandin H2 [cytosol]
   Genes: SLCO1B1

1092. (reversible)
   glutathionyl-leukotriene C4 [extracellular] + HCO3- [extracellular] + prostaglandin I2 [cytosol] -> glutathionyl-leukotriene C4 [cytosol] + HCO3- [cytosol] + prostaglandin I2 [extracellular]
   Genes: SLCO1B1

1093. HMR_6211
   glutathionyl-leukotriene C4 [cytosol] + HCO3- [cytosol] + prostaglandin I2 [extracellular] -> glutathionyl-leukotriene C4 [extracellular] + HCO3- [extracellular] + prostaglandin I2 [cytosol]
   Genes: SLCO1B1

1094. (reversible)
   HCO3- [extracellular] + LTD4 [cytosol] + S-glutathionyl-2-4-dinitrobenzene [extracellular] -> HCO3- [cytosol] + LTD4 [extracellular] + S-glutathionyl-2-4-dinitrobenzene [cytosol]
   Genes: SLCO1B1

1095. HMR_6118
   HCO3- [cytosol] + reverse triiodthyronine [extracellular] + S-glutathionyl-2-4-dinitrobenzene [cytosol] -> HCO3- [extracellular] + reverse triiodthyronine [cytosol] + S-glutathionyl-2-4-dinitrobenzene [extracellular]
   Genes: SLCO1A2 and SLCO1B3

1096. (reversible)
   HCO3- [extracellular] + LTD4 [cytosol] + S-glutathionyl-ethacrynic acid [extracellular] -> HCO3- [cytosol] + LTD4 [extracellular] + S-glutathionyl-ethacrynic acid [cytosol]
   Genes: SLCO1B1

1097. HMR_6119
   HCO3- [cytosol] + reverse triiodthyronine [extracellular] + S-glutathionyl-ethacrynic acid [cytosol] -> HCO3- [extracellular] + reverse triiodthyronine [cytosol] + S-glutathionyl-ethacrynic acid [extracellular]
   Genes: SLCO1A2 and SLCO1B3

1098. (reversible)
   HCO3- [extracellular] + S-glutathionyl-2-4-dinitrobenzene [extracellular] + thromboxane B2 [cytosol] -> HCO3- [cytosol] + S-glutathionyl-2-4-dinitrobenzene [cytosol] + thromboxane B2 [extracellular]
   Genes: SLCO1B1

1099. HMR_6121
   HCO3- [cytosol] + prostaglandin E2 [extracellular] + S-glutathionyl-2-4-dinitrobenzene [cytosol] -> HCO3- [extracellular] + prostaglandin E2 [cytosol] + S-glutathionyl-2-4-dinitrobenzene [extracellular]
   Genes: SLCO1A2 and SLCO1B3

1100. (reversible)
   HCO3- [extracellular] + S-glutathionyl-ethacrynic acid [extracellular] + thromboxane B2 [cytosol] -> HCO3- [cytosol] + S-glutathionyl-ethacrynic acid [cytosol] + thromboxane B2 [extracellular]
   Genes: SLCO1B1

1101. HMR_6122
   HCO3- [cytosol] + prostaglandin E2 [extracellular] + S-glutathionyl-ethacrynic acid [cytosol] -> HCO3- [extracellular] + prostaglandin E2 [cytosol] + S-glutathionyl-ethacrynic acid [extracellular]
   Genes: SLCO1A2 and SLCO1B3

1102. (reversible)
   HCO3- [extracellular] + leukotriene A4 [cytosol] + S-glutathionyl-2-4-dinitrobenzene [extracellular] -> HCO3- [cytosol] + leukotriene A4 [extracellular] + S-glutathionyl-2-4-dinitrobenzene [cytosol]
   Genes: SLCO1B1

1103. HMR_6127
   HCO3- [cytosol] + leukotriene C4 [extracellular] + S-glutathionyl-2-4-dinitrobenzene [cytosol] -> HCO3- [extracellular] + leukotriene C4 [cytosol] + S-glutathionyl-2-4-dinitrobenzene [extracellular]
   Genes: SLCO1B1

1104. (reversible)
   HCO3- [extracellular] + leukotriene A4 [cytosol] + S-glutathionyl-ethacrynic acid [extracellular] -> HCO3- [cytosol] + leukotriene A4 [extracellular] + S-glutathionyl-ethacrynic acid [cytosol]
   Genes: SLCO1B1

1105. HMR_6128
   HCO3- [cytosol] + leukotriene C4 [extracellular] + S-glutathionyl-ethacrynic acid [cytosol] -> HCO3- [extracellular] + leukotriene C4 [cytosol] + S-glutathionyl-ethacrynic acid [extracellular]
   Genes: SLCO1B1

1106. (reversible)
   HCO3- [extracellular] + leukotriene B4 [cytosol] + S-glutathionyl-2-4-dinitrobenzene [extracellular] -> HCO3- [cytosol] + leukotriene B4 [extracellular] + S-glutathionyl-2-4-dinitrobenzene [cytosol]
   Genes: SLCO1B1

1107. HMR_6140
   HCO3- [cytosol] + LTD4 [extracellular] + S-glutathionyl-2-4-dinitrobenzene [cytosol] -> HCO3- [extracellular] + LTD4 [cytosol] + S-glutathionyl-2-4-dinitrobenzene [extracellular]
   Genes: SLCO1B1

1108. (reversible)
   HCO3- [extracellular] + leukotriene B4 [cytosol] + S-glutathionyl-ethacrynic acid [extracellular] -> HCO3- [cytosol] + leukotriene B4 [extracellular] + S-glutathionyl-ethacrynic acid [cytosol]
   Genes: SLCO1B1

1109. HMR_6141
   HCO3- [cytosol] + LTD4 [extracellular] + S-glutathionyl-ethacrynic acid [cytosol] -> HCO3- [extracellular] + LTD4 [cytosol] + S-glutathionyl-ethacrynic acid [extracellular]
   Genes: SLCO1B1

1110. (reversible)
   HCO3- [extracellular] + leukotriene E4 [cytosol] + S-glutathionyl-2-4-dinitrobenzene [extracellular] -> HCO3- [cytosol] + leukotriene E4 [extracellular] + S-glutathionyl-2-4-dinitrobenzene [cytosol]
   Genes: SLCO1B1

1111. HMR_6146
   HCO3- [cytosol] + S-glutathionyl-2-4-dinitrobenzene [cytosol] + thromboxane B2 [extracellular] -> HCO3- [extracellular] + S-glutathionyl-2-4-dinitrobenzene [extracellular] + thromboxane B2 [cytosol]
   Genes: SLCO1B1

1112. (reversible)
   HCO3- [extracellular] + leukotriene E4 [cytosol] + S-glutathionyl-ethacrynic acid [extracellular] -> HCO3- [cytosol] + leukotriene E4 [extracellular] + S-glutathionyl-ethacrynic acid [cytosol]
   Genes: SLCO1B1

1113. HMR_6147
   HCO3- [cytosol] + S-glutathionyl-ethacrynic acid [cytosol] + thromboxane B2 [extracellular] -> HCO3- [extracellular] + S-glutathionyl-ethacrynic acid [extracellular] + thromboxane B2 [cytosol]
   Genes: SLCO1B1

1114. (reversible)
   HCO3- [extracellular] + leukotriene F4 [cytosol] + S-glutathionyl-2-4-dinitrobenzene [extracellular] -> HCO3- [cytosol] + leukotriene F4 [extracellular] + S-glutathionyl-2-4-dinitrobenzene [cytosol]
   Genes: SLCO1B1

1115. HMR_6149
   HCO3- [cytosol] + leukotriene A4 [extracellular] + S-glutathionyl-2-4-dinitrobenzene [cytosol] -> HCO3- [extracellular] + leukotriene A4 [cytosol] + S-glutathionyl-2-4-dinitrobenzene [extracellular]
   Genes: SLCO1B1

1116. (reversible)
   HCO3- [extracellular] + leukotriene F4 [cytosol] + S-glutathionyl-ethacrynic acid [extracellular] -> HCO3- [cytosol] + leukotriene F4 [extracellular] + S-glutathionyl-ethacrynic acid [cytosol]
   Genes: SLCO1B1

1117. HMR_6150
   HCO3- [cytosol] + leukotriene A4 [extracellular] + S-glutathionyl-ethacrynic acid [cytosol] -> HCO3- [extracellular] + leukotriene A4 [cytosol] + S-glutathionyl-ethacrynic acid [extracellular]
   Genes: SLCO1B1

1118. (reversible)
   HCO3- [extracellular] + prostaglandin A1 [cytosol] + S-glutathionyl-2-4-dinitrobenzene [extracellular] -> HCO3- [cytosol] + prostaglandin A1 [extracellular] + S-glutathionyl-2-4-dinitrobenzene [cytosol]
   Genes: SLCO1B1

1119. HMR_6152
   HCO3- [cytosol] + leukotriene B4 [extracellular] + S-glutathionyl-2-4-dinitrobenzene [cytosol] -> HCO3- [extracellular] + leukotriene B4 [cytosol] + S-glutathionyl-2-4-dinitrobenzene [extracellular]
   Genes: SLCO1B1

1120. (reversible)
   HCO3- [extracellular] + prostaglandin A1 [cytosol] + S-glutathionyl-ethacrynic acid [extracellular] -> HCO3- [cytosol] + prostaglandin A1 [extracellular] + S-glutathionyl-ethacrynic acid [cytosol]
   Genes: SLCO1B1

1121. HMR_6153
   HCO3- [cytosol] + leukotriene B4 [extracellular] + S-glutathionyl-ethacrynic acid [cytosol] -> HCO3- [extracellular] + leukotriene B4 [cytosol] + S-glutathionyl-ethacrynic acid [extracellular]
   Genes: SLCO1B1

1122. (reversible)
   HCO3- [extracellular] + prostaglandin A2 [cytosol] + S-glutathionyl-2-4-dinitrobenzene [extracellular] -> HCO3- [cytosol] + prostaglandin A2 [extracellular] + S-glutathionyl-2-4-dinitrobenzene [cytosol]
   Genes: SLCO1B1

1123. HMR_6155
   HCO3- [cytosol] + leukotriene E4 [extracellular] + S-glutathionyl-2-4-dinitrobenzene [cytosol] -> HCO3- [extracellular] + leukotriene E4 [cytosol] + S-glutathionyl-2-4-dinitrobenzene [extracellular]
   Genes: SLCO1B1

1124. (reversible)
   HCO3- [extracellular] + prostaglandin A2 [cytosol] + S-glutathionyl-ethacrynic acid [extracellular] -> HCO3- [cytosol] + prostaglandin A2 [extracellular] + S-glutathionyl-ethacrynic acid [cytosol]
   Genes: SLCO1B1

1125. HMR_6156
   HCO3- [cytosol] + leukotriene E4 [extracellular] + S-glutathionyl-ethacrynic acid [cytosol] -> HCO3- [extracellular] + leukotriene E4 [cytosol] + S-glutathionyl-ethacrynic acid [extracellular]
   Genes: SLCO1B1

1126. (reversible)
   HCO3- [extracellular] + prostaglandin B1 [cytosol] + S-glutathionyl-2-4-dinitrobenzene [extracellular] -> HCO3- [cytosol] + prostaglandin B1 [extracellular] + S-glutathionyl-2-4-dinitrobenzene [cytosol]
   Genes: SLCO1B1

1127. HMR_6158
   HCO3- [cytosol] + leukotriene F4 [extracellular] + S-glutathionyl-2-4-dinitrobenzene [cytosol] -> HCO3- [extracellular] + leukotriene F4 [cytosol] + S-glutathionyl-2-4-dinitrobenzene [extracellular]
   Genes: SLCO1B1

1128. (reversible)
   HCO3- [extracellular] + prostaglandin B1 [cytosol] + S-glutathionyl-ethacrynic acid [extracellular] -> HCO3- [cytosol] + prostaglandin B1 [extracellular] + S-glutathionyl-ethacrynic acid [cytosol]
   Genes: SLCO1B1

1129. HMR_6159
   HCO3- [cytosol] + leukotriene F4 [extracellular] + S-glutathionyl-ethacrynic acid [cytosol] -> HCO3- [extracellular] + leukotriene F4 [cytosol] + S-glutathionyl-ethacrynic acid [extracellular]
   Genes: SLCO1B1

1130. (reversible)
   HCO3- [extracellular] + prostaglandin B2 [cytosol] + S-glutathionyl-2-4-dinitrobenzene [extracellular] -> HCO3- [cytosol] + prostaglandin B2 [extracellular] + S-glutathionyl-2-4-dinitrobenzene [cytosol]
   Genes: SLCO1B1

1131. HMR_6164
   HCO3- [cytosol] + prostaglandin A1 [extracellular] + S-glutathionyl-2-4-dinitrobenzene [cytosol] -> HCO3- [extracellular] + prostaglandin A1 [cytosol] + S-glutathionyl-2-4-dinitrobenzene [extracellular]
   Genes: SLCO1B1

1132. (reversible)
   HCO3- [extracellular] + prostaglandin B2 [cytosol] + S-glutathionyl-ethacrynic acid [extracellular] -> HCO3- [cytosol] + prostaglandin B2 [extracellular] + S-glutathionyl-ethacrynic acid [cytosol]
   Genes: SLCO1B1

1133. HMR_6165
   HCO3- [cytosol] + prostaglandin A1 [extracellular] + S-glutathionyl-ethacrynic acid [cytosol] -> HCO3- [extracellular] + prostaglandin A1 [cytosol] + S-glutathionyl-ethacrynic acid [extracellular]
   Genes: SLCO1B1

1134. (reversible)
   HCO3- [extracellular] + prostaglandin C1 [cytosol] + S-glutathionyl-2-4-dinitrobenzene [extracellular] -> HCO3- [cytosol] + prostaglandin C1 [extracellular] + S-glutathionyl-2-4-dinitrobenzene [cytosol]
   Genes: SLCO1B1

1135. HMR_6167
   HCO3- [cytosol] + prostaglandin A2 [extracellular] + S-glutathionyl-2-4-dinitrobenzene [cytosol] -> HCO3- [extracellular] + prostaglandin A2 [cytosol] + S-glutathionyl-2-4-dinitrobenzene [extracellular]
   Genes: SLCO1B1

1136. (reversible)
   HCO3- [extracellular] + prostaglandin C1 [cytosol] + S-glutathionyl-ethacrynic acid [extracellular] -> HCO3- [cytosol] + prostaglandin C1 [extracellular] + S-glutathionyl-ethacrynic acid [cytosol]
   Genes: SLCO1B1

1137. HMR_6168
   HCO3- [cytosol] + prostaglandin A2 [extracellular] + S-glutathionyl-ethacrynic acid [cytosol] -> HCO3- [extracellular] + prostaglandin A2 [cytosol] + S-glutathionyl-ethacrynic acid [extracellular]
   Genes: SLCO1B1

1138. (reversible)
   HCO3- [extracellular] + prostaglandin C2 [cytosol] + S-glutathionyl-2-4-dinitrobenzene [extracellular] -> HCO3- [cytosol] + prostaglandin C2 [extracellular] + S-glutathionyl-2-4-dinitrobenzene [cytosol]
   Genes: SLCO1B1

1139. HMR_6170
   HCO3- [cytosol] + prostaglandin B1 [extracellular] + S-glutathionyl-2-4-dinitrobenzene [cytosol] -> HCO3- [extracellular] + prostaglandin B1 [cytosol] + S-glutathionyl-2-4-dinitrobenzene [extracellular]
   Genes: SLCO1B1

1140. (reversible)
   HCO3- [extracellular] + prostaglandin C2 [cytosol] + S-glutathionyl-ethacrynic acid [extracellular] -> HCO3- [cytosol] + prostaglandin C2 [extracellular] + S-glutathionyl-ethacrynic acid [cytosol]
   Genes: SLCO1B1

1141. HMR_6171
   HCO3- [cytosol] + prostaglandin B1 [extracellular] + S-glutathionyl-ethacrynic acid [cytosol] -> HCO3- [extracellular] + prostaglandin B1 [cytosol] + S-glutathionyl-ethacrynic acid [extracellular]
   Genes: SLCO1B1

1142. (reversible)
   HCO3- [extracellular] + prostaglandin D1 [cytosol] + S-glutathionyl-2-4-dinitrobenzene [extracellular] -> HCO3- [cytosol] + prostaglandin D1 [extracellular] + S-glutathionyl-2-4-dinitrobenzene [cytosol]
   Genes: SLCO1B1

1143. HMR_6173
   HCO3- [cytosol] + prostaglandin B2 [extracellular] + S-glutathionyl-2-4-dinitrobenzene [cytosol] -> HCO3- [extracellular] + prostaglandin B2 [cytosol] + S-glutathionyl-2-4-dinitrobenzene [extracellular]
   Genes: SLCO1B1

1144. (reversible)
   HCO3- [extracellular] + prostaglandin D1 [cytosol] + S-glutathionyl-ethacrynic acid [extracellular] -> HCO3- [cytosol] + prostaglandin D1 [extracellular] + S-glutathionyl-ethacrynic acid [cytosol]
   Genes: SLCO1B1

1145. HMR_6174
   HCO3- [cytosol] + prostaglandin B2 [extracellular] + S-glutathionyl-ethacrynic acid [cytosol] -> HCO3- [extracellular] + prostaglandin B2 [cytosol] + S-glutathionyl-ethacrynic acid [extracellular]
   Genes: SLCO1B1

1146. (reversible)
   HCO3- [extracellular] + prostaglandin D2 [cytosol] + S-glutathionyl-2-4-dinitrobenzene [extracellular] -> HCO3- [cytosol] + prostaglandin D2 [extracellular] + S-glutathionyl-2-4-dinitrobenzene [cytosol]
   Genes: SLCO1B1

1147. HMR_6176
   HCO3- [cytosol] + prostaglandin C1 [extracellular] + S-glutathionyl-2-4-dinitrobenzene [cytosol] -> HCO3- [extracellular] + prostaglandin C1 [cytosol] + S-glutathionyl-2-4-dinitrobenzene [extracellular]
   Genes: SLCO1B1

1148. (reversible)
   HCO3- [extracellular] + prostaglandin D2 [cytosol] + S-glutathionyl-ethacrynic acid [extracellular] -> HCO3- [cytosol] + prostaglandin D2 [extracellular] + S-glutathionyl-ethacrynic acid [cytosol]
   Genes: SLCO1B1

1149. HMR_6177
   HCO3- [cytosol] + prostaglandin C1 [extracellular] + S-glutathionyl-ethacrynic acid [cytosol] -> HCO3- [extracellular] + prostaglandin C1 [cytosol] + S-glutathionyl-ethacrynic acid [extracellular]
   Genes: SLCO1B1

1150. (reversible)
   HCO3- [extracellular] + prostaglandin D3 [cytosol] + S-glutathionyl-2-4-dinitrobenzene [extracellular] -> HCO3- [cytosol] + prostaglandin D3 [extracellular] + S-glutathionyl-2-4-dinitrobenzene [cytosol]
   Genes: SLCO1B1

1151. HMR_6179
   HCO3- [cytosol] + prostaglandin C2 [extracellular] + S-glutathionyl-2-4-dinitrobenzene [cytosol] -> HCO3- [extracellular] + prostaglandin C2 [cytosol] + S-glutathionyl-2-4-dinitrobenzene [extracellular]
   Genes: SLCO1B1

1152. (reversible)
   HCO3- [extracellular] + prostaglandin D3 [cytosol] + S-glutathionyl-ethacrynic acid [extracellular] -> HCO3- [cytosol] + prostaglandin D3 [extracellular] + S-glutathionyl-ethacrynic acid [cytosol]
   Genes: SLCO1B1

1153. HMR_6180
   HCO3- [cytosol] + prostaglandin C2 [extracellular] + S-glutathionyl-ethacrynic acid [cytosol] -> HCO3- [extracellular] + prostaglandin C2 [cytosol] + S-glutathionyl-ethacrynic acid [extracellular]
   Genes: SLCO1B1

1154. (reversible)
   HCO3- [extracellular] + prostaglandin E1 [cytosol] + S-glutathionyl-2-4-dinitrobenzene [extracellular] -> HCO3- [cytosol] + prostaglandin E1 [extracellular] + S-glutathionyl-2-4-dinitrobenzene [cytosol]
   Genes: SLCO1B1

1155. HMR_6182
   HCO3- [cytosol] + prostaglandin D1 [extracellular] + S-glutathionyl-2-4-dinitrobenzene [cytosol] -> HCO3- [extracellular] + prostaglandin D1 [cytosol] + S-glutathionyl-2-4-dinitrobenzene [extracellular]
   Genes: SLCO1B1

1156. (reversible)
   HCO3- [extracellular] + prostaglandin E1 [cytosol] + S-glutathionyl-ethacrynic acid [extracellular] -> HCO3- [cytosol] + prostaglandin E1 [extracellular] + S-glutathionyl-ethacrynic acid [cytosol]
   Genes: SLCO1B1

1157. HMR_6183
   HCO3- [cytosol] + prostaglandin D1 [extracellular] + S-glutathionyl-ethacrynic acid [cytosol] -> HCO3- [extracellular] + prostaglandin D1 [cytosol] + S-glutathionyl-ethacrynic acid [extracellular]
   Genes: SLCO1B1

1158. (reversible)
   HCO3- [extracellular] + prostaglandin E3 [cytosol] + S-glutathionyl-2-4-dinitrobenzene [extracellular] -> HCO3- [cytosol] + prostaglandin E3 [extracellular] + S-glutathionyl-2-4-dinitrobenzene [cytosol]
   Genes: SLCO1B1

1159. HMR_6185
   HCO3- [cytosol] + prostaglandin D2 [extracellular] + S-glutathionyl-2-4-dinitrobenzene [cytosol] -> HCO3- [extracellular] + prostaglandin D2 [cytosol] + S-glutathionyl-2-4-dinitrobenzene [extracellular]
   Genes: SLCO1B1

1160. (reversible)
   HCO3- [extracellular] + prostaglandin E3 [cytosol] + S-glutathionyl-ethacrynic acid [extracellular] -> HCO3- [cytosol] + prostaglandin E3 [extracellular] + S-glutathionyl-ethacrynic acid [cytosol]
   Genes: SLCO1B1

1161. HMR_6186
   HCO3- [cytosol] + prostaglandin D2 [extracellular] + S-glutathionyl-ethacrynic acid [cytosol] -> HCO3- [extracellular] + prostaglandin D2 [cytosol] + S-glutathionyl-ethacrynic acid [extracellular]
   Genes: SLCO1B1

1162. (reversible)
   HCO3- [extracellular] + prostaglandin F1alpha [cytosol] + S-glutathionyl-2-4-dinitrobenzene [extracellular] -> HCO3- [cytosol] + prostaglandin F1alpha [extracellular] + S-glutathionyl-2-4-dinitrobenzene [cytosol]
   Genes: SLCO1B1

1163. HMR_6188
   HCO3- [cytosol] + prostaglandin D3 [extracellular] + S-glutathionyl-2-4-dinitrobenzene [cytosol] -> HCO3- [extracellular] + prostaglandin D3 [cytosol] + S-glutathionyl-2-4-dinitrobenzene [extracellular]
   Genes: SLCO1B1

1164. (reversible)
   HCO3- [extracellular] + prostaglandin F1alpha [cytosol] + S-glutathionyl-ethacrynic acid [extracellular] -> HCO3- [cytosol] + prostaglandin F1alpha [extracellular] + S-glutathionyl-ethacrynic acid [cytosol]
   Genes: SLCO1B1

1165. HMR_6189
   HCO3- [cytosol] + prostaglandin D3 [extracellular] + S-glutathionyl-ethacrynic acid [cytosol] -> HCO3- [extracellular] + prostaglandin D3 [cytosol] + S-glutathionyl-ethacrynic acid [extracellular]
   Genes: SLCO1B1

1166. (reversible)
   HCO3- [extracellular] + prostaglandin F2alpha [cytosol] + S-glutathionyl-2-4-dinitrobenzene [extracellular] -> HCO3- [cytosol] + prostaglandin F2alpha [extracellular] + S-glutathionyl-2-4-dinitrobenzene [cytosol]
   Genes: SLCO1B1

1167. HMR_6191
   HCO3- [cytosol] + prostaglandin E1 [extracellular] + S-glutathionyl-2-4-dinitrobenzene [cytosol] -> HCO3- [extracellular] + prostaglandin E1 [cytosol] + S-glutathionyl-2-4-dinitrobenzene [extracellular]
   Genes: SLCO1B1

1168. (reversible)
   HCO3- [extracellular] + prostaglandin F2alpha [cytosol] + S-glutathionyl-ethacrynic acid [extracellular] -> HCO3- [cytosol] + prostaglandin F2alpha [extracellular] + S-glutathionyl-ethacrynic acid [cytosol]
   Genes: SLCO1B1

1169. HMR_6192
   HCO3- [cytosol] + prostaglandin E1 [extracellular] + S-glutathionyl-ethacrynic acid [cytosol] -> HCO3- [extracellular] + prostaglandin E1 [cytosol] + S-glutathionyl-ethacrynic acid [extracellular]
   Genes: SLCO1B1

1170. (reversible)
   HCO3- [extracellular] + prostaglandin F2beta [cytosol] + S-glutathionyl-2-4-dinitrobenzene [extracellular] -> HCO3- [cytosol] + prostaglandin F2beta [extracellular] + S-glutathionyl-2-4-dinitrobenzene [cytosol]
   Genes: SLCO1B1

1171. HMR_6194
   HCO3- [cytosol] + prostaglandin E3 [extracellular] + S-glutathionyl-2-4-dinitrobenzene [cytosol] -> HCO3- [extracellular] + prostaglandin E3 [cytosol] + S-glutathionyl-2-4-dinitrobenzene [extracellular]
   Genes: SLCO1B1

1172. (reversible)
   HCO3- [extracellular] + prostaglandin F2beta [cytosol] + S-glutathionyl-ethacrynic acid [extracellular] -> HCO3- [cytosol] + prostaglandin F2beta [extracellular] + S-glutathionyl-ethacrynic acid [cytosol]
   Genes: SLCO1B1

1173. HMR_6195
   HCO3- [cytosol] + prostaglandin E3 [extracellular] + S-glutathionyl-ethacrynic acid [cytosol] -> HCO3- [extracellular] + prostaglandin E3 [cytosol] + S-glutathionyl-ethacrynic acid [extracellular]
   Genes: SLCO1B1

1174. (reversible)
   HCO3- [extracellular] + prostaglandin G2 [cytosol] + S-glutathionyl-2-4-dinitrobenzene [extracellular] -> HCO3- [cytosol] + prostaglandin G2 [extracellular] + S-glutathionyl-2-4-dinitrobenzene [cytosol]
   Genes: SLCO1B1

1175. HMR_6197
   HCO3- [cytosol] + prostaglandin F1alpha [extracellular] + S-glutathionyl-2-4-dinitrobenzene [cytosol] -> HCO3- [extracellular] + prostaglandin F1alpha [cytosol] + S-glutathionyl-2-4-dinitrobenzene [extracellular]
   Genes: SLCO1B1

1176. (reversible)
   HCO3- [extracellular] + prostaglandin G2 [cytosol] + S-glutathionyl-ethacrynic acid [extracellular] -> HCO3- [cytosol] + prostaglandin G2 [extracellular] + S-glutathionyl-ethacrynic acid [cytosol]
   Genes: SLCO1B1

1177. HMR_6198
   HCO3- [cytosol] + prostaglandin F1alpha [extracellular] + S-glutathionyl-ethacrynic acid [cytosol] -> HCO3- [extracellular] + prostaglandin F1alpha [cytosol] + S-glutathionyl-ethacrynic acid [extracellular]
   Genes: SLCO1B1

1178. (reversible)
   HCO3- [extracellular] + prostaglandin H2 [cytosol] + S-glutathionyl-2-4-dinitrobenzene [extracellular] -> HCO3- [cytosol] + prostaglandin H2 [extracellular] + S-glutathionyl-2-4-dinitrobenzene [cytosol]
   Genes: SLCO1B1

1179. HMR_6200
   HCO3- [cytosol] + prostaglandin F2alpha [extracellular] + S-glutathionyl-2-4-dinitrobenzene [cytosol] -> HCO3- [extracellular] + prostaglandin F2alpha [cytosol] + S-glutathionyl-2-4-dinitrobenzene [extracellular]
   Genes: SLCO1B1

1180. (reversible)
   HCO3- [extracellular] + prostaglandin H2 [cytosol] + S-glutathionyl-ethacrynic acid [extracellular] -> HCO3- [cytosol] + prostaglandin H2 [extracellular] + S-glutathionyl-ethacrynic acid [cytosol]
   Genes: SLCO1B1

1181. HMR_6201
   HCO3- [cytosol] + prostaglandin F2alpha [extracellular] + S-glutathionyl-ethacrynic acid [cytosol] -> HCO3- [extracellular] + prostaglandin F2alpha [cytosol] + S-glutathionyl-ethacrynic acid [extracellular]
   Genes: SLCO1B1

1182. (reversible)
   HCO3- [extracellular] + prostaglandin I2 [cytosol] + S-glutathionyl-2-4-dinitrobenzene [extracellular] -> HCO3- [cytosol] + prostaglandin I2 [extracellular] + S-glutathionyl-2-4-dinitrobenzene [cytosol]
   Genes: SLCO1B1

1183. HMR_6203
   HCO3- [cytosol] + prostaglandin F2beta [extracellular] + S-glutathionyl-2-4-dinitrobenzene [cytosol] -> HCO3- [extracellular] + prostaglandin F2beta [cytosol] + S-glutathionyl-2-4-dinitrobenzene [extracellular]
   Genes: SLCO1B1

1184. (reversible)
   HCO3- [extracellular] + prostaglandin I2 [cytosol] + S-glutathionyl-ethacrynic acid [extracellular] -> HCO3- [cytosol] + prostaglandin I2 [extracellular] + S-glutathionyl-ethacrynic acid [cytosol]
   Genes: SLCO1B1

1185. HMR_6204
   HCO3- [cytosol] + prostaglandin F2beta [extracellular] + S-glutathionyl-ethacrynic acid [cytosol] -> HCO3- [extracellular] + prostaglandin F2beta [cytosol] + S-glutathionyl-ethacrynic acid [extracellular]
   Genes: SLCO1B1

1186. 12-Dehydrocholic acid transport via bicarbonate countertransport (reversible)
   HCO3- [extracellular] + 12-Dehydrocholic acid; 12-Oxodeoxycholic acid; 12oxo-3alpha,7alpha-Dihydroxy-5beta-cholan-24-oic acid [cytosol] -> HCO3- [cytosol] + 12-Dehydrocholic acid; 12-Oxodeoxycholic acid; 12oxo-3alpha,7alpha-Dihydroxy-5beta-cholan-24-oic acid [extracellular]
   Genes: SLCO1B3 or SLCO1B1 or SLC51A or SLC51B

1187. 12-Dehydrocholic acid transport via bicarbonate countertransport
   HCO3- [cytosol] + 12-Dehydrocholic acid; 12-Oxodeoxycholic acid; 12oxo-3alpha,7alpha-Dihydroxy-5beta-cholan-24-oic acid [extracellular] -> HCO3- [extracellular] + 12-Dehydrocholic acid; 12-Oxodeoxycholic acid; 12oxo-3alpha,7alpha-Dihydroxy-5beta-cholan-24-oic acid [cytosol]
   Genes: SLCO1B3 or SLCO1B1 or SLC51A or SLC51B

1188. 12-Dehydrocholic acid ABC bile acid transporter
   ATP [cytosol] + H2O [cytosol] + 12-Dehydrocholic acid; 12-Oxodeoxycholic acid; 12oxo-3alpha,7alpha-Dihydroxy-5beta-cholan-24-oic acid [cytosol] -> ADP [cytosol] + H+ [cytosol] + Pi [cytosol] + 12-Dehydrocholic acid; 12-Oxodeoxycholic acid; 12oxo-3alpha,7alpha-Dihydroxy-5beta-cholan-24-oic acid [extracellular]
   Genes: ABCC2 or ABCB11 or ABCC3 or ABCC4

1189. 12-Dehydrocholic acid transport via sodium cotransport
   2 Na+ [extracellular] + 12-Dehydrocholic acid; 12-Oxodeoxycholic acid; 12oxo-3alpha,7alpha-Dihydroxy-5beta-cholan-24-oic acid [extracellular] -> 2 Na+ [cytosol] + 12-Dehydrocholic acid; 12-Oxodeoxycholic acid; 12oxo-3alpha,7alpha-Dihydroxy-5beta-cholan-24-oic acid [cytosol]
   Genes: SLC10A1 or SLC10A2

1190. 3-Dehydrochenodeoxycholic acid transport via bicarbonate countertransport (reversible)
   HCO3- [extracellular] + 3-Dehydrochenodeoxychollyc acid; 7oxo-3alpha-hydroxy-5beta-cholan-24-oic acid [cytosol] -> HCO3- [cytosol] + 3-Dehydrochenodeoxychollyc acid; 7oxo-3alpha-hydroxy-5beta-cholan-24-oic acid [extracellular]
   Genes: SLCO1B3 or SLCO1B1 or SLC51A or SLC51B

1191. 3-Dehydrochenodeoxycholic acid transport via bicarbonate countertransport
   HCO3- [cytosol] + 3-Dehydrochenodeoxychollyc acid; 7oxo-3alpha-hydroxy-5beta-cholan-24-oic acid [extracellular] -> HCO3- [extracellular] + 3-Dehydrochenodeoxychollyc acid; 7oxo-3alpha-hydroxy-5beta-cholan-24-oic acid [cytosol]
   Genes: SLCO1B3 or SLCO1B1 or SLC51A or SLC51B

1192. 3-Dehydrochenodeoxycholic acid ABC bile acid transporter
   ATP [cytosol] + H2O [cytosol] + 3-Dehydrochenodeoxychollyc acid; 7oxo-3alpha-hydroxy-5beta-cholan-24-oic acid [cytosol] -> ADP [cytosol] + H+ [cytosol] + Pi [cytosol] + 3-Dehydrochenodeoxychollyc acid; 7oxo-3alpha-hydroxy-5beta-cholan-24-oic acid [extracellular]
   Genes: ABCC2 or ABCB11 or ABCC3 or ABCC4

1193. 3-Dehydrochenodeoxycholic acid transport via sodium cotransport
   2 Na+ [extracellular] + 3-Dehydrochenodeoxychollyc acid; 7oxo-3alpha-hydroxy-5beta-cholan-24-oic acid [extracellular] -> 2 Na+ [cytosol] + 3-Dehydrochenodeoxychollyc acid; 7oxo-3alpha-hydroxy-5beta-cholan-24-oic acid [cytosol]
   Genes: SLC10A1 or SLC10A2

1194. 3-Dehydrocholic acid  transport via bicarbonate countertransport (reversible)
   HCO3- [extracellular] + 3-Dehydrocholic acid; 3oxo-7alpha,12alpha-Dihydroxy-5beta-cholan-24-oic acid [cytosol] -> HCO3- [cytosol] + 3-Dehydrocholic acid; 3oxo-7alpha,12alpha-Dihydroxy-5beta-cholan-24-oic acid [extracellular]
   Genes: SLCO1B3 or SLCO1B1 or SLC51A or SLC51B

1195. 3-Dehydrocholic acid  transport via bicarbonate countertransport
   HCO3- [cytosol] + 3-Dehydrocholic acid; 3oxo-7alpha,12alpha-Dihydroxy-5beta-cholan-24-oic acid [extracellular] -> HCO3- [extracellular] + 3-Dehydrocholic acid; 3oxo-7alpha,12alpha-Dihydroxy-5beta-cholan-24-oic acid [cytosol]
   Genes: SLCO1B3 or SLCO1B1 or SLC51A or SLC51B

1196. 3-Dehydrocholic acid  ABC bile acid transporter
   ATP [cytosol] + H2O [cytosol] + 3-Dehydrocholic acid; 3oxo-7alpha,12alpha-Dihydroxy-5beta-cholan-24-oic acid [cytosol] -> ADP [cytosol] + H+ [cytosol] + Pi [cytosol] + 3-Dehydrocholic acid; 3oxo-7alpha,12alpha-Dihydroxy-5beta-cholan-24-oic acid [extracellular]
   Genes: ABCC2 or ABCB11 or ABCC3 or ABCC4

1197. 3-Dehydrocholic acid  transport via sodium cotransport
   2 Na+ [extracellular] + 3-Dehydrocholic acid; 3oxo-7alpha,12alpha-Dihydroxy-5beta-cholan-24-oic acid [extracellular] -> 2 Na+ [cytosol] + 3-Dehydrocholic acid; 3oxo-7alpha,12alpha-Dihydroxy-5beta-cholan-24-oic acid [cytosol]
   Genes: SLC10A1 or SLC10A2

1198. 3-dehydro-deoxycholic acid transport via bicarbonate countertransport (reversible)
   HCO3- [extracellular] + 3-dehydro-Deoxycholate [cytosol] -> HCO3- [cytosol] + 3-dehydro-Deoxycholate [extracellular]
   Genes: SLCO1B3 or SLCO1B1 or SLC51A or SLC51B

1199. 3-dehydro-deoxycholic acid transport via bicarbonate countertransport
   HCO3- [cytosol] + 3-dehydro-Deoxycholate [extracellular] -> HCO3- [extracellular] + 3-dehydro-Deoxycholate [cytosol]
   Genes: SLCO1B3 or SLCO1B1 or SLC51A or SLC51B

1200. 3-dehydro-deoxycholic acid ABC bile acid transporter
   ATP [cytosol] + H2O [cytosol] + 3-dehydro-Deoxycholate [cytosol] -> ADP [cytosol] + H+ [cytosol] + Pi [cytosol] + 3-dehydro-Deoxycholate [extracellular]
   Genes: ABCC2 or ABCB11 or ABCC3

1201. 3-dehydro-deoxycholic acid transport via sodium cotransport
   2 Na+ [extracellular] + 3-dehydro-Deoxycholate [extracellular] -> 2 Na+ [cytosol] + 3-dehydro-Deoxycholate [cytosol]
   Genes: SLC10A1 or SLC10A2

1202. 3-dehydro-lithocholic acid transport via bicarbonate countertransport (reversible)
   HCO3- [extracellular] + 3-dehydro-Lithocholate [cytosol] -> HCO3- [cytosol] + 3-dehydro-Lithocholate [extracellular]
   Genes: SLCO1B3 or SLCO1B1 or SLC51A or SLC51B

1203. 3-dehydro-lithocholic acid transport via bicarbonate countertransport
   HCO3- [cytosol] + 3-dehydro-Lithocholate [extracellular] -> HCO3- [extracellular] + 3-dehydro-Lithocholate [cytosol]
   Genes: SLCO1B3 or SLCO1B1 or SLC51A or SLC51B

1204. 3-dehydro-lithocholic acid ABC bile acid transporter
   ATP [cytosol] + H2O [cytosol] + 3-dehydro-Lithocholate [cytosol] -> ADP [cytosol] + H+ [cytosol] + Pi [cytosol] + 3-dehydro-Lithocholate [extracellular]
   Genes: ABCC2 or ABCB11 or ABCC3

1205. 3-dehydro-lithocholic acid transport via sodium cotransport
   2 Na+ [extracellular] + 3-dehydro-Lithocholate [extracellular] -> 2 Na+ [cytosol] + 3-dehydro-Lithocholate [cytosol]
   Genes: SLC10A1 or SLC10A2

1206. 7-Dehydrochenodeoxycholic acid transport via bicarbonate countertransport (reversible)
   HCO3- [extracellular] + 7-Dehydrochenodeoxycholic acid; 7oxo-3alpha-hydroxy-5beta-cholan-24-oic acid [cytosol] -> HCO3- [cytosol] + 7-Dehydrochenodeoxycholic acid; 7oxo-3alpha-hydroxy-5beta-cholan-24-oic acid [extracellular]
   Genes: SLCO1B3 or SLCO1B1 or SLC51A or SLC51B

1207. 7-Dehydrochenodeoxycholic acid transport via bicarbonate countertransport
   HCO3- [cytosol] + 7-Dehydrochenodeoxycholic acid; 7oxo-3alpha-hydroxy-5beta-cholan-24-oic acid [extracellular] -> HCO3- [extracellular] + 7-Dehydrochenodeoxycholic acid; 7oxo-3alpha-hydroxy-5beta-cholan-24-oic acid [cytosol]
   Genes: SLCO1B3 or SLCO1B1 or SLC51A or SLC51B

1208. 7-Dehydrochenodeoxycholic acid ABC bile acid transporter
   ATP [cytosol] + H2O [cytosol] + 7-Dehydrochenodeoxycholic acid; 7oxo-3alpha-hydroxy-5beta-cholan-24-oic acid [cytosol] -> ADP [cytosol] + H+ [cytosol] + Pi [cytosol] + 7-Dehydrochenodeoxycholic acid; 7oxo-3alpha-hydroxy-5beta-cholan-24-oic acid [extracellular]
   Genes: ABCC2 or ABCB11 or ABCC3 or ABCC4

1209. 7-Dehydrochenodeoxycholic acid transport via sodium cotransport
   2 Na+ [extracellular] + 7-Dehydrochenodeoxycholic acid; 7oxo-3alpha-hydroxy-5beta-cholan-24-oic acid [extracellular] -> 2 Na+ [cytosol] + 7-Dehydrochenodeoxycholic acid; 7oxo-3alpha-hydroxy-5beta-cholan-24-oic acid [cytosol]
   Genes: SLC10A1 or SLC10A2

1210. 7-Dehydrocholic acid transport via bicarbonate countertransport (reversible)
   HCO3- [extracellular] + 7-Dehydrocholic acid; 7-Oxodeoxycholic acid; 7oxo-3alpha,12alpha-Dihydroxy-5beta-cholan-24-oic acid [cytosol] -> HCO3- [cytosol] + 7-Dehydrocholic acid; 7-Oxodeoxycholic acid; 7oxo-3alpha,12alpha-Dihydroxy-5beta-cholan-24-oic acid [extracellular]
   Genes: SLCO1B3 or SLCO1B1 or SLC51A or SLC51B

1211. 7-Dehydrocholic acid transport via bicarbonate countertransport
   HCO3- [cytosol] + 7-Dehydrocholic acid; 7-Oxodeoxycholic acid; 7oxo-3alpha,12alpha-Dihydroxy-5beta-cholan-24-oic acid [extracellular] -> HCO3- [extracellular] + 7-Dehydrocholic acid; 7-Oxodeoxycholic acid; 7oxo-3alpha,12alpha-Dihydroxy-5beta-cholan-24-oic acid [cytosol]
   Genes: SLCO1B3 or SLCO1B1 or SLC51A or SLC51B

1212. 7-Dehydrocholic acid ABC bile acid transporter
   ATP [cytosol] + H2O [cytosol] + 7-Dehydrocholic acid; 7-Oxodeoxycholic acid; 7oxo-3alpha,12alpha-Dihydroxy-5beta-cholan-24-oic acid [cytosol] -> ADP [cytosol] + H+ [cytosol] + Pi [cytosol] + 7-Dehydrocholic acid; 7-Oxodeoxycholic acid; 7oxo-3alpha,12alpha-Dihydroxy-5beta-cholan-24-oic acid [extracellular]
   Genes: ABCC2 or ABCB11 or ABCC3 or ABCC4

1213. 7-Dehydrocholic acid transport via sodium cotransport
   2 Na+ [extracellular] + 7-Dehydrocholic acid; 7-Oxodeoxycholic acid; 7oxo-3alpha,12alpha-Dihydroxy-5beta-cholan-24-oic acid [extracellular] -> 2 Na+ [cytosol] + 7-Dehydrocholic acid; 7-Oxodeoxycholic acid; 7oxo-3alpha,12alpha-Dihydroxy-5beta-cholan-24-oic acid [cytosol]
   Genes: SLC10A1 or SLC10A2

1214. Cholic acid 3-sulfate transport via bicarbonate countertransport (reversible)
   HCO3- [extracellular] + Cholic acid 3-sulfate [cytosol] -> HCO3- [cytosol] + Cholic acid 3-sulfate [extracellular]
   Genes: SLCO1B3 or SLCO1B1

1215. Cholic acid 3-sulfate transport via bicarbonate countertransport
   HCO3- [cytosol] + Cholic acid 3-sulfate [extracellular] -> HCO3- [extracellular] + Cholic acid 3-sulfate [cytosol]
   Genes: SLCO1B3 or SLCO1B1

1216. Cholic acid 3-sulfate ABC bile acid transporter
   ATP [cytosol] + H2O [cytosol] + Cholic acid 3-sulfate [cytosol] -> ADP [cytosol] + H+ [cytosol] + Pi [cytosol] + Cholic acid 3-sulfate [extracellular]
   Genes: ABCC2 or ABCC3 or ABCG2 or ABCC4

1217. Chenodeoxycholic acid 3-sulfate transport via bicarbonate countertransport (reversible)
   HCO3- [extracellular] + sulfochenodeoxycholate [cytosol] -> HCO3- [cytosol] + sulfochenodeoxycholate [extracellular]
   Genes: SLCO1B3 or SLCO1B1

1218. HMR_6206
   HCO3- [cytosol] + prostaglandin G2 [extracellular] + S-glutathionyl-2-4-dinitrobenzene [cytosol] -> HCO3- [extracellular] + prostaglandin G2 [cytosol] + S-glutathionyl-2-4-dinitrobenzene [extracellular]
   Genes: SLCO1B1

1219. Coprostanol transport via bicarbonate countertransport (reversible)
   HCO3- [extracellular] + Coprostanol [cytosol] -> HCO3- [cytosol] + Coprostanol [extracellular]
   Genes: SLCO1B3 or SLCO1B1 or SLC51A or SLC51B